Organism: Parambassis ranga. Proteins placed by automatic annotation (unreviewed entries).

Member: carnitine O-palmitoyltransferase (EC 2.3.1.21). Genes: cpt1ab (A0A6P7ICD0), cpt1b (A0A6P7IDH5), cpt1a2b (A0A6P7IXQ0), LOC114451395 (A0A6P7K8K3)
  (R)-carnitine + hexadecanoyl-CoA = O-hexadecanoyl-(R)-carnitine + CoA [RHEA:12661]
Member: carnitine O-palmitoyltransferase (EC 2.3.1.21); carnitine O-octanoyltransferase (EC 2.3.1.137). Genes: cpt2 (A0A6P7HWY7)
  (R)-carnitine + hexadecanoyl-CoA = O-hexadecanoyl-(R)-carnitine + CoA [RHEA:12661]
  octanoyl-CoA + (R)-carnitine = O-octanoyl-(R)-carnitine + CoA [RHEA:17177]
  4,8-dimethylnonanoyl-CoA + (R)-carnitine = O-4,8-dimethylnonanoyl-(R)-carnitine + CoA [RHEA:44860]
  (R)-carnitine + (9Z)-octadecenoyl-CoA = O-(9Z)-octadecenoyl-(R)-carnitine + CoA [RHEA:44856]
  decanoyl-CoA + (R)-carnitine = O-decanoyl-(R)-carnitine + CoA [RHEA:44828]
  (R)-carnitine + octadecanoyl-CoA = O-octadecanoyl-(R)-carnitine + CoA [RHEA:44840]
  eicosanoyl-CoA + (R)-carnitine = O-eicosanoyl-(R)-carnitine + CoA [RHEA:44844]
  (5Z)-tetradecenoyl-CoA + (R)-carnitine = O-(5Z)-tetradecenoyl-(R)-carnitine + CoA [RHEA:44852]
  dodecanoyl-CoA + (R)-carnitine = O-dodecanoyl-R-carnitine + CoA [RHEA:40279]
  tetradecanoyl-CoA + (R)-carnitine = O-tetradecanoyl-(R)-carnitine + CoA [RHEA:44832]
  (9Z)-tetradecenoyl-CoA + (R)-carnitine = O-(9Z)-tetradecenoyl-(R)-carnitine + CoA [RHEA:44848]
Member: enoyl-CoA hydratase (EC 4.2.1.17); long-chain-3-hydroxyacyl-CoA dehydrogenase (EC 1.1.1.211). Genes: hadhab (A0A6P7HTZ6)
  a (3S)-3-hydroxyacyl-CoA = a (2E)-enoyl-CoA + H2O [RHEA:16105]
  a 4-saturated-(3S)-3-hydroxyacyl-CoA = a (3E)-enoyl-CoA + H2O [RHEA:20724]
  (3S)-hydroxyhexadecanoyl-CoA + NAD(+) = 3-oxohexadecanoyl-CoA + NADH + H(+) [RHEA:31159]
  (3S)-hydroxydecanoyl-CoA + NAD(+) = 3-oxodecanoyl-CoA + NADH + H(+) [RHEA:31187]
  (3S)-hydroxyoctanoyl-CoA + NAD(+) = 3-oxooctanoyl-CoA + NADH + H(+) [RHEA:31195]
  (3S)-hydroxyhexadecanoyl-CoA = (2E)-hexadecenoyl-CoA + H2O [RHEA:31163]
  (3S)-hydroxytetradecanoyl-CoA + NAD(+) = 3-oxotetradecanoyl-CoA + NADH + H(+) [RHEA:31167]
  (3S)-hydroxyoctanoyl-CoA = (2E)-octenoyl-CoA + H2O [RHEA:31199]
  (3S)-3-hydroxydodecanoyl-CoA = (2E)-dodecenoyl-CoA + H2O [RHEA:31075]
  (3S)-3-hydroxydodecanoyl-CoA + NAD(+) = 3-oxododecanoyl-CoA + NADH + H(+) [RHEA:31179]
  1'-[1,2-di-(9Z,12Z-octadecadienoyl)-sn-glycero-3-phospho]-3'-[1-(9Z,12Z-octadecadienoyl)-sn-glycero-3-phospho]-glycerol + (9Z)-octadecenoyl-CoA = 1'-[1,2-di-(9Z,12Z-octadecadienoyl)-sn-glycero-3-phospho]-3'-[1-(9Z,12Z-octadecadienoyl)-2-(9Z-octadecenoyl)-sn-glycero-3-phospho]-glycerol + CoA [RHEA:43676]
  1'-[1,2-di-(9Z,12Z-octadecadienoyl)-sn-glycero-3-phospho]-3'-[1-(9Z,12Z-octadecadienoyl)-sn-glycero-3-phospho]-glycerol + hexadecanoyl-CoA = 1'-[1,2-di-(9Z,12Z-octadecadienoyl)-sn-glycero-3-phospho]-3'-[1-(9Z,12Z-octadecadienoyl)-2-hexadecanoyl-sn-glycero-3-phospho]-glycerol + CoA [RHEA:43680]
  a long-chain (3S)-3-hydroxy fatty acyl-CoA + NAD(+) = a long-chain 3-oxo-fatty acyl-CoA + NADH + H(+) [RHEA:52656]
  1'-[1,2-di-(9Z,12Z-octadecadienoyl)-sn-glycero-3-phospho]-3'-[1-(9Z,12Z-octadecadienoyl)-sn-glycero-3-phospho]-glycerol + (9Z,12Z)-octadecadienoyl-CoA = 1',3'-bis-[1,2-di-(9Z,12Z-octadecadienoyl)-sn-glycero-3-phospho]-glycerol + CoA [RHEA:43672]
Member: carnitine O-octanoyltransferase (EC 2.3.1.137). Genes: crot (A0A6P7JY01)
  octanoyl-CoA + (R)-carnitine = O-octanoyl-(R)-carnitine + CoA [RHEA:17177]
  4,8-dimethylnonanoyl-CoA + (R)-carnitine = O-4,8-dimethylnonanoyl-(R)-carnitine + CoA [RHEA:44860]
Member: 3-hydroxyacyl-CoA dehydrogenase (EC 1.1.1.35); enoyl-CoA hydratase (EC 4.2.1.17); Delta(3)-Delta(2)-enoyl-CoA isomerase (EC 5.3.3.8). Genes: ehhadh (A0A6P7HEX7)
  a (3S)-3-hydroxyacyl-CoA + NAD(+) = a 3-oxoacyl-CoA + NADH + H(+) [RHEA:22432]
  a 4-saturated-(3S)-3-hydroxyacyl-CoA = a (3E)-enoyl-CoA + H2O [RHEA:20724]
  a (3E)-enoyl-CoA = a 4-saturated (2E)-enoyl-CoA [RHEA:45228]
  a (3Z)-enoyl-CoA = a 4-saturated (2E)-enoyl-CoA [RHEA:45900]
  (3S)-hydroxyhexadecanoyl-CoA + NAD(+) = 3-oxohexadecanoyl-CoA + NADH + H(+) [RHEA:31159]
  (3S)-hydroxyhexanoyl-CoA = (2E)-hexenoyl-CoA + H2O [RHEA:30547]
  (3S)-hydroxydecanoyl-CoA = (2E)-decenoyl-CoA + H2O [RHEA:31191]
  (3S)-hydroxydecanoyl-CoA + NAD(+) = 3-oxodecanoyl-CoA + NADH + H(+) [RHEA:31187]
  (3E)-decenoyl-CoA = (2E)-decenoyl-CoA [RHEA:45752]
  (3E)-hexenoyl-CoA = (2E)-hexenoyl-CoA [RHEA:45736]
  (3S)-hydroxyhexadecanoyl-CoA = (2E)-hexadecenoyl-CoA + H2O [RHEA:31163]
  (3E,5Z)-tetradecadienoyl-CoA = (2E,5Z)-tetradecadienoyl-CoA [RHEA:47464]
  (3E,5Z)-octadienoyl-CoA = (2E,5Z)-octadienoyl-CoA [RHEA:49932]
  (3Z)-hexenoyl-CoA = (2E)-hexenoyl-CoA [RHEA:45748]
  (2S,3S)-3-hydroxy-2-methylbutanoyl-CoA = (2E)-2-methylbut-2-enoyl-CoA + H2O [RHEA:31119]
  (2E)-hexadecenedioyl-CoA + H2O = (3S)-hydroxyhexadecanedioyl-CoA [RHEA:40259]
  (3S)-hydroxyhexadecanedioyl-CoA + NAD(+) = 3-oxohexadecanedioyl-CoA + NADH + H(+) [RHEA:40267]
Member. Genes: LOC114444622 (A0A6P7JEJ4), LOC114444623 (A0A6P7JHD7)
  (3E,5Z,8Z,11Z,14Z)-eicosapentaenoyl-CoA = (2E,4E,8Z,11Z,14Z)-eicosapentaenoyl-CoA [RHEA:45224]
  (3E,5Z)-octadienoyl-CoA = (2E,4E)-octadienoyl-CoA [RHEA:45244]
Other members. Genes: hsd17b4 (A0A6P7J187)

Pathway: fatty acid beta-oxidation (lipid metabolism) in Parambassis ranga.
